Organism: Glycine max
Source: MapMan bin assignment (MapMan store resource 533)

Genes assigned to this bin (4):
LOC100499661, LOC100527704, LOC100527316, glyma.08g146800

MapMan bin: RNA biosynthesis > DNA-dependent RNA polymerase complexes > RNA polymerase II complex > subunit NRPB4
Identifier: 15.1.2.4
Parent bin: RNA biosynthesis > DNA-dependent RNA polymerase complexes > RNA polymerase II complex
